Organism: Viridibacillus arvi. Proteins placed by automatic annotation (unreviewed entries).

Sub-pathway: L-valine from pyruvate
Step 1 of 4: acetolactate synthase (EC 2.2.1.6). Genes: AMD00_02295 (A0A0M0LJW9), AMD00_02300 (A0A0M0LNI8)
  2 pyruvate + H(+) = (2S)-2-acetolactate + CO2 [RHEA:25249]
Step 2 of 4: ketol-acid reductoisomerase (NADP(+)) (EC 1.1.1.86); ketol-acid reductoisomerase [NAD(P)(+)] (EC 1.1.1.383). Genes: ilvC (AMD00_02290, A0A0M0LKV3)
  (2R)-2,3-dihydroxy-3-methylbutanoate + NADP(+) = (2S)-2-acetolactate + NADPH + H(+) [RHEA:22068]
  (2R,3R)-2,3-dihydroxy-3-methylpentanoate + NADP(+) = (S)-2-ethyl-2-hydroxy-3-oxobutanoate + NADPH + H(+) [RHEA:13493]
Step 3 of 4: dihydroxy-acid dehydratase (EC 4.2.1.9). Genes: ilvD (AMD00_02305, A0A0M0LJT6)
  (2R,3R)-2,3-dihydroxy-3-methylpentanoate = (S)-3-methyl-2-oxopentanoate + H2O [RHEA:27694]
  (2R)-2,3-dihydroxy-3-methylbutanoate = 3-methyl-2-oxobutanoate + H2O [RHEA:24809]
Step 4 of 4: branched-chain-amino-acid transaminase (EC 2.6.1.42). Genes: ilvE (AMD00_02310, A0A0M0LK24)
  L-isoleucine + 2-oxoglutarate = (S)-3-methyl-2-oxopentanoate + L-glutamate [RHEA:24801]
  L-leucine + 2-oxoglutarate = 4-methyl-2-oxopentanoate + L-glutamate [RHEA:18321]
  L-valine + 2-oxoglutarate = 3-methyl-2-oxobutanoate + L-glutamate [RHEA:24813]

Pathway: L-valine biosynthesis (amino-acid biosynthesis) in Viridibacillus arvi.
